MapMan bin: Amino acid metabolism > biosynthesis > aspartate family > aspartate-derived amino acids > methionine > salvage pathway
Species: Setaria viridis
Database: MapMan bin assignment (PLAZA 5.0)
Identifier: 4.1.2.2.6.4
Parent bin: Amino acid metabolism > biosynthesis > aspartate family > aspartate-derived amino acids > methionine
Child terms with annotated genes: Amino acid metabolism > biosynthesis > aspartate family > aspartate-derived amino acids > methionine > salvage pathway > methylthioadenosine nucleosidase (MTN) (1); Amino acid metabolism > biosynthesis > aspartate family > aspartate-derived amino acids > methionine > salvage pathway > methylthioribose kinase (MTK) (1); Amino acid metabolism > biosynthesis > aspartate family > aspartate-derived amino acids > methionine > salvage pathway > methylthioribose-1-phosphate isomerase (MTI) (1); Amino acid metabolism > biosynthesis > aspartate family > aspartate-derived amino acids > methionine > salvage pathway > trifunctional methylthioribulose-1-phosphate dehydratase/enolase/phosphatase (DEP) (2); Amino acid metabolism > biosynthesis > aspartate family > aspartate-derived amino acids > methionine > salvage pathway > acireductone dioxygenase (ARD) (4)

Amino acid metabolism > biosynthesis > aspartate family > aspartate-derived amino acids > methionine > salvage pathway > methylthioadenosine nucleosidase (MTN) (1):
- LOC117852624 (5'-methylthioadenosine/S-adenosylhomocysteine nucleosidase)

Amino acid metabolism > biosynthesis > aspartate family > aspartate-derived amino acids > methionine > salvage pathway > methylthioribose kinase (MTK) (1):
- LOC117848429 (methylthioribose kinase 1)

Amino acid metabolism > biosynthesis > aspartate family > aspartate-derived amino acids > methionine > salvage pathway > methylthioribose-1-phosphate isomerase (MTI) (1):
- LOC117866811 (methylthioribose-1-phosphate isomerase)

Amino acid metabolism > biosynthesis > aspartate family > aspartate-derived amino acids > methionine > salvage pathway > trifunctional methylthioribulose-1-phosphate dehydratase/enolase/phosphatase (DEP) (2):
- LOC117833393 (probable bifunctional methylthioribulose-1-phosphate dehydratase/enolase-phosphatase E1)
- LOC117858179 (uncharacterized LOC117858179)

Amino acid metabolism > biosynthesis > aspartate family > aspartate-derived amino acids > methionine > salvage pathway > acireductone dioxygenase (ARD) (4):
LOC117839236 Sevir.9G247300 LOC117862897 LOC117840807
